Pathway: Drug metabolism - other enzymes - Sinocyclocheilus anshuiensis
KEGG pathway sanh00983
Organism: Sinocyclocheilus anshuiensis (Eukaryotes > Animals > Fishes > Cypriniformes)
Genes are placed on KEGG's reference pathway by orthology. The organism may not use every step.
Class: Metabolism > Xenobiotics biodegradation and metabolism

## Reactions
Capecitabine (JAN/USP/INN) => 5'-Deoxy-5-fluorocytidine. Capecitabine + H2O <=> 5'-Deoxy-5-fluorocytidine + 1-Pentanol + CO2 (R08220, EC 3.1.1.1). Catalysed by carboxylesterase 2: ces2b (107675266).
5'-Deoxy-5-fluorocytidine => Doxifluridine (JP19/INN). 5'-Deoxy-5-fluorocytidine + H2O <=> 5'-Deoxy-5-fluorouridine + Ammonia (R08221, EC 3.5.4.5). Catalysed by cytidine deaminase: 107664226, 107664227, cdab (107680435), 107683547; cytidine deaminase: 107676859, 107692129.
Doxifluridine (JP19/INN) => Fluorouracil (JP19/USP/INN). 5'-Deoxy-5-fluorouridine + Orthophosphate <=> 5-FU + 5-Deoxyribose-1-phosphate (R08222, EC 2.4.2.4). Catalysed by thymidine phosphorylase: tymp (107656301).
Fluorouracil (JP19/USP/INN) => 5,6-Dihydro-5-fluorouracil. 5-FU + NADPH + H+ <=> 5,6-Dihydro-5-fluorouracil + NADP+ (R08226, EC 1.3.1.2). Catalysed by dihydropyrimidine dehydrogenase (NADP+): 107677268, 107677757, dpyd (107700576).
5,6-Dihydro-5-fluorouracil => alpha-Fluoro-beta-ureidopropionic acid. 5,6-Dihydro-5-fluorouracil + H2O <=> alpha-Fluoro-beta-ureidopropionic acid (R08227, EC 3.5.2.2). Catalysed by dihydropyrimidinase: 107666745, dpys (107686378).
alpha-Fluoro-beta-ureidopropionic acid => alpha-Fluoro-beta-alanine. alpha-Fluoro-beta-ureidopropionic acid + H2O <=> alpha-Fluoro-beta-alanine + CO2 + Ammonia (R08228, EC 3.5.1.6). Catalysed by beta-ureidopropionase: upb1 (107667546), 107689278.
Fluorouracil (JP19/USP/INN) <=> 5-Fluorouridine. 5-FU + alpha-D-Ribose 1-phosphate <=> 5-Fluorouridine + Orthophosphate (R08229, EC 2.4.2.3). Catalysed by uridine phosphorylase: 107653244, 107672999, 107685619, 107699962.
5-Fluorouridine => 5-Fluorouridine monophosphate. 5-Fluorouridine + ATP <=> 5-Fluorouridine monophosphate + ADP (R08232, EC 2.7.1.48). Catalysed by uridine kinase: 107661633, uckl1a (107668066), 107668082, 107671758, 107673346, 107675098, 107675745, 107676254, uck2b (107681732), 107695223, 107695269, 107697006.
5-Fluorouridine monophosphate => 5-Fluorouridine diphosphate. ATP + 5-Fluorouridine monophosphate <=> ADP + 5-Fluorouridine diphosphate (R11891, EC 2.7.4.14). Catalysed by UMP-CMP kinase: 107671754, cmpk1 (107681787).
5-Fluorouridine diphosphate => 5-Fluorodeoxyuridine diphosphate. 5-Fluorodeoxyuridine diphosphate + Thioredoxin disulfide + H2O <=> 5-Fluorouridine diphosphate + Thioredoxin (R11893, EC 1.17.4.1). Catalysed by ribonucleoside-diphosphate reductase subunit M1: 107673837, rrm1 (107684690); ribonucleoside-diphosphate reductase subunit M2: 107668265, rrm2 (107693794), rrm2b (107702093).
5-Fluorodeoxyuridine diphosphate => 5-Fluorodeoxyuridine triphosphate. ATP + 5-Fluorodeoxyuridine diphosphate <=> ADP + 5-Fluorodeoxyuridine triphosphate (R11895, EC 2.7.4.6). Catalysed by nucleoside-diphosphate kinase: nme7 (107659027), 107660852, 107661191, nme4 (107661657), 107689099, 107692347, 107694445, 107695718, 107697297, nme6 (107701498), 107703638.
5-Fluorodeoxyuridine triphosphate => 5-Fluorodeoxyuridine monophosphate. 5-Fluorodeoxyuridine triphosphate + H2O <=> 5-Fluorodeoxyuridine monophosphate + Diphosphate (R11896, EC 3.6.1.23). Catalysed by dUTP diphosphatase: dut (107681012).
5-Fluorodeoxyuridine monophosphate => 5-Fluorodeoxyuridine diphosphate. ATP + 5-Fluorodeoxyuridine monophosphate <=> ADP + 5-Fluorodeoxyuridine diphosphate (R11892, EC 2.7.4.14). Catalysed by UMP-CMP kinase: 107671754, cmpk1.
5-Fluorouridine diphosphate => 5-Fluorouridine triphosphate. ATP + 5-Fluorouridine diphosphate <=> ADP + 5-Fluorouridine triphosphate (R11894, EC 2.7.4.6). Catalysed by nucleoside-diphosphate kinase: nme7, 107660852, 107661191, nme4, 107689099, 107692347, 107694445, 107695718, 107697297, nme6, 107703638.
Fluorouracil (JP19/USP/INN) <=> Floxuridine (USP/INN). 5-FU + 2-Deoxy-D-ribose 1-phosphate <=> 5-Fluorodeoxyuridine + Orthophosphate (R08230, EC 2.4.2.4). Catalysed by thymidine phosphorylase: tymp.
Floxuridine (USP/INN) => 5-Fluorodeoxyuridine monophosphate. 5-Fluorodeoxyuridine + ATP <=> 5-Fluorodeoxyuridine monophosphate + ADP (R08233, EC 2.7.1.21). Catalysed by thymidine kinase: 107673766, 107681508, 107701768, tk1 (107702017).
Fluorouracil (JP19/USP/INN) => 5-Fluorouridine monophosphate. 5-FU + 5-Phospho-alpha-D-ribose 1-diphosphate <=> 5-Fluorouridine monophosphate + Diphosphate (R08231, EC 2.4.2.10). Catalysed by uridine monophosphate synthetase: umps (107663913).
Mercaptopurine (INN) => 6-Thiourate. 6-Mercaptopurine + 2 H2O + 2 Oxygen <=> 6-Thiourate + 2 Hydrogen peroxide (R08235, EC 1.17.3.2). Catalysed by xanthine dehydrogenase/oxidase: 107674096, xdh (107697780).
Mercaptopurine (INN) => 6-Methylmercaptopurine. 6-Mercaptopurine + S-Adenosyl-L-methionine <=> 6-Methylmercaptopurine + S-Adenosyl-L-homocysteine (R08236, EC 2.1.1.67). Catalysed by thiopurine S-methyltransferase: tpmt (107654730), 107688424.
6-Methylmercaptopurine => 6-Methylthiopurine 5'-monophosphate ribonucleotide. 6-Methylmercaptopurine + 5-Phospho-alpha-D-ribose 1-diphosphate <=> 6-Methylthiopurine 5'-monophosphate ribonucleotide + Diphosphate (R08238, EC 2.4.2.8). Catalysed by hypoxanthine phosphoribosyltransferase: hprt1 (107658028), 107661384, 107688789, hprt1l (107701578).
Mercaptopurine (INN) => 6-Thioinosine-5'-monophosphate. 6-Mercaptopurine + 5-Phospho-alpha-D-ribose 1-diphosphate <=> 6-Thioinosine-5'-monophosphate + Diphosphate (R08237, EC 2.4.2.8). Catalysed by hypoxanthine phosphoribosyltransferase: hprt1, 107661384, 107688789, hprt1l.
6-Thioinosine-5'-monophosphate => 6-Methylthiopurine 5'-monophosphate ribonucleotide. 6-Thioinosine-5'-monophosphate + S-Adenosyl-L-methionine <=> 6-Methylthiopurine 5'-monophosphate ribonucleotide + S-Adenosyl-L-homocysteine (R08239, EC 2.1.1.67). Catalysed by thiopurine S-methyltransferase: tpmt, 107688424.
6-Thioinosine-5'-monophosphate => 6-Thioxanthine 5'-monophosphate. 6-Thioinosine-5'-monophosphate + NAD+ + H2O <=> 6-Thioxanthine 5'-monophosphate + NADH + H+ (R08240, EC 1.1.1.205). Catalysed by IMP dehydrogenase: 107664878, impdh1a (107665545), impdh2 (107669669), 107671158, 107679445, 107695905.
6-Thioxanthine 5'-monophosphate => 6-Thioguanosine monophosphate. 6-Thioxanthine 5'-monophosphate + ATP + L-Glutamine + H2O <=> 6-Thioguanosine monophosphate + AMP + Diphosphate + L-Glutamate (R08244, EC 6.3.5.2). Catalysed by GMP synthase (glutamine-hydrolysing): gmps (107671073), 107675609.
6-Thioguanosine monophosphate => 6-Methylthioguanosine monophosphate. 6-Thioguanosine monophosphate + S-Adenosyl-L-methionine <=> 6-Methylthioguanosine monophosphate + S-Adenosyl-L-homocysteine (R08246, EC 2.1.1.67). Catalysed by thiopurine S-methyltransferase: tpmt, 107688424.
6-Mercaptopurine ribonucleoside triphosphate => 6-Thioinosine-5'-monophosphate. 6-Mercaptopurine ribonucleoside triphosphate + H2O <=> 6-Thioinosine-5'-monophosphate + Diphosphate (R08243, EC 3.6.1.66). Catalysed by XTP/dITP diphosphohydrolase: itpa (107669137), 107687326.
Tioguanine (INN) => 6-Thioguanosine monophosphate. Thioguanine + 5-Phospho-alpha-D-ribose 1-diphosphate <=> 6-Thioguanosine monophosphate + Diphosphate (R08245, EC 2.4.2.8). Catalysed by hypoxanthine phosphoribosyltransferase: hprt1, 107661384, 107688789, hprt1l.
Isoniazid (JP19/USP/INN) => N-Acetylisoniazid. Acetyl-CoA + Isoniazid <=> CoA + N-Acetylisoniazid (R08248, EC 2.3.1.5). Catalysed by arylamine N-acetyltransferase: 107679010, 107692750, 107696680.
Acetylhydrazine => N,N'-Diacetylhydrazine. Acetyl-CoA + Acetylhydrazine <=> CoA + N,N'-Diacetylhydrazine (R08250, EC 2.3.1.5). Catalysed by arylamine N-acetyltransferase: 107679010, 107692750, 107696680.
Hydrazine => Acetylhydrazine. Acetyl-CoA + Hydrazine <=> CoA + Acetylhydrazine (R11902, EC 2.3.1.5). Catalysed by arylamine N-acetyltransferase: 107679010, 107692750, 107696680.
Hepatotoxins => R-S-Glutathione. Hepatotoxins + Glutathione <=> R-S-Glutathione (R11905, EC 2.5.1.18). Catalysed by glutathione S-transferase: 107653205, 107655421, 107655601, gstt1b (107661340), 107666511, 107666561, 107667312, 107667523, 107667953, 107668037, 107676517, 107679158, 107679185, 107679206, 107680678, 107683606, 107683607, 107689282, 107691015, mgst1.2 (107694246), mgst1.1 (107694287), gstr (107694386), 107697123, 107699118, 107701971; glutathione S-transferase P: 107676164, 107676166, 107678620.
Irinotecan (INN) => SN-38. Irinotecan + H2O <=> SN-38 + 1,4'-Bipiperidine-1'-carboxylic acid (R08255, EC 3.1.1.1). Catalysed by carboxylesterase 2: ces2b.
SN-38 => SN38 glucuronide. SN-38 + UDP-glucuronate <=> SN38 glucuronide + UDP (R08259, EC 2.4.1.17). Catalysed by glucuronosyltransferase: 107658227, 107658228, 107661440, 107663839, 107667397, 107667542, 107678052, ugt1b1 (107691293), 107692647, 107692742, 107693409, ugt5d1 (107693893), 107695074, 107696276, 107702978, 107702979, 107704326, 107704338.
SN38 glucuronide => SN-38. SN38 glucuronide + H2O <=> SN-38 + D-Glucuronate (R08260, EC 3.2.1.31). Catalysed by beta-glucuronidase: 107654306, gusb (107701859).
NPC => SN-38. NPC + H2O <=> SN-38 + 4-Amino-1-piperidinecarboxylic acid (R08258, EC 3.1.1.1). Catalysed by carboxylesterase 2: ces2b.
Isoniazid (JP19/USP/INN) => Isonicotinoyl radical. Isoniazid + Hydrogen peroxide <=> Isonicotinoyl radical + Diimine + 2 H2O (R11906, EC 1.11.2.2). Catalysed by myeloperoxidase: 107688477.
